Gut microbiome atlas model msp_1277: Pyrimidine metabolism
Organism: unclassified Acidaminococcus (metagenomic species pangenome msp_1277)
34 reactions.
The model file names no subsystems; reactions are grouped by the subsystem or pathway that their identifiers have in BiGG, VMH, KEGG or MetaCyc, so a group may be only a fragment of its pathway.

1. Cytidine-5'-monophosphate phosphoribo(deoxyribo)hydrolase (rxn00362), EC 3.2.2.10
   H2O + CMP <=> ribose-5-phosphate + Cytosine  (cytosol)

2. ATP:CMP phosphotransferase (rxn00364), EC 2.7.4.14
   ATP + CMP <=> ADP + CDP  (cytosol)

3. UTP:ammonia ligase(ADP-forming) (rxn00412), EC 6.3.4.2
   H2O + ATP + L-Glutamine + UTP => ADP + Phosphate + L-Glutamate + CTP + 2 H+  (cytosol)

4. N-Carbamoyl-beta-alanine amidohydrolase (rxn00654), EC 3.5.1.6
   H2O + 2 H+ + 3-Ureidopropanoate => CO2 + NH3 + beta-Alanine  (cytosol)

5. 5,6-Dihydrothymine:NAD+ oxidoreductase (rxn01027), EC 1.3.1.1
   NADH + H+ + Thymine => NAD + Dihydrothymine  (cytosol)

6. ATP:dTMP phosphotransferase (rxn01513), EC 2.7.4.12, 2.7.4.9
   ATP + dTMP <=> ADP + dTDP  (cytosol)

7. dUTP nucleotidohydrolase (rxn01519), EC 3.6.1.19, 3.6.1.23
   H2O + dUTP => PPi + dUMP  (cytosol)

8. ATP:dTMP phosphotransferase (rxn01517), EC 2.7.4.4, 2.7.4.9
   ATP + dUMP <=> ADP + dUDP  (cytosol)

9. Deoxycytidine aminohydrolase (rxn01800), EC 3.5.4.14, 3.5.4.5
   H2O + H+ + Deoxycytidine => NH3 + Deoxyuridine  (cytosol)

10. ATP:deoxyuridine 5'-phosphotransferase (rxn01518), EC 2.7.1.21
   ATP + Deoxyuridine => ADP + dUMP  (cytosol)

11. deoxyuridine:orthophosphate 2-deoxy-D-ribosyltransferase (rxn01799), EC 2.4.2.1, 2.4.2.4, 2.4.2.23, 2.4.2.2
   Phosphate + H+ + Deoxyuridine <=> Uracil + deoxyribose-1-phosphate  (cytosol)

12. UMP:pyrophosphate phosphoribosyltransferase (rxn00711), EC 2.4.2.9
   Uracil + PRPP => PPi + UMP  (cytosol)

13. ATP:nucleoside-phosphate phosphotransferase (rxn00119), EC 2.7.4.4, 2.7.4.14, 2.7.4.22, 2.7.4.-
   ATP + UMP <=> ADP + UDP  (cytosol)

14. 5,6-Dihydrouracil:NAD+ oxidoreductase (rxn00719), EC 1.3.1.1
   NADH + H+ + Uracil => NAD + Hydrouracil  (cytosol)

15. 2',3'-Cyclic UMP 3'-nucleotidohydrolase (rxn02522), EC 3.1.4.16
   H2O + 2',3'-Cyclic UMP => 3'-UMP  (cytosol)

16. Uridine 3'-monophosphate phosphohydrolase (rxn01367), EC 3.1.3.6
   H2O + 3'-UMP => Phosphate + H+ + Uridine  (cytosol)

17. ATP:uridine 5'-phosphotransferase (rxn00709), EC 2.7.1.48
   ATP + Uridine => ADP + UMP  (cytosol)

18. UTP:uridine 5'-phosphotransferase (rxn00712), EC 2.7.1.48
   UTP + Uridine => UDP + UMP  (cytosol)

19. GTP:uridine 5'-phosphotransferase (rxn00713), EC 2.7.1.48
   GTP + Uridine => GDP + UMP  (cytosol)

20. ITP:uridine 5'-phosphotransferase (rxn00715), EC 2.7.1.48
   ITP + Uridine => IDP + UMP  (cytosol)

21. dGTP:uridine 5'-phosphotransferase (rxn01370), EC 2.7.1.48
   dGTP + Uridine => UMP + dGDP  (cytosol)

22. dUTP:uridine 5'-phosphotransferase (rxn01679), EC 2.7.1.48
   Uridine + dUTP => UMP + dUDP  (cytosol)

23. 2',3'-Cyclic CMP 3'-nucleotidohydrolase (rxn02762), EC 3.1.4.16
   H2O + 2',3'-Cyclic CMP => 3'-CMP  (cytosol)

24. Cytidine 3'-phosphate phosphohydrolase (rxn01704), EC 3.1.3.6
   H2O + 3'-CMP => Phosphate + H+ + Cytidine  (cytosol)

25. ATP:cytidine 5'-phosphotransferase (rxn00365), EC 2.7.1.48
   ATP + Cytidine => ADP + CMP  (cytosol)

26. UTP:cytidine 5'-phosphotransferase (rxn00368), EC 2.7.1.48
   UTP + Cytidine => UDP + CMP  (cytosol)

27. GTP:cytidine 5'-phosphotransferase (rxn00369), EC 2.7.1.48
   GTP + Cytidine => GDP + CMP  (cytosol)

28. ITP:cytidine 5'-phosphotransferase (rxn00707), EC 2.7.1.48
   ITP + Cytidine => CMP + IDP  (cytosol)

29. Cytidine aminohydrolase (rxn01368), EC 3.5.4.5
   H2O + H+ + Cytidine => NH3 + Uridine  (cytosol)

30. dGTP:cytidine 5'-phosphotransferase (rxn01510), EC 2.7.1.48
   dGTP + Cytidine => CMP + dGDP  (cytosol)

31. dUTP:cytidine 5'-phosphotransferase (rxn01706), EC 2.7.1.48
   dUTP + Cytidine => CMP + dUDP  (cytosol)

32. 3-Ureidoisobutyrate amidohydrolase (rxn03188), EC 3.5.1.6
   H2O + 2 H+ + 3-Ureidoisobutyrate => CO2 + NH3 + 3-Aminoisobutanoate  (cytosol)

33. TRDR (rxn05289), EC 1.6.4.5, 1.8.1.9
   NADP + trdrd => NADPH + H+ + trdox  (cytosol)

34. 2'-Deoxyuridine 5'-diphosphate:oxidized-thioredoxin (rxn06075), EC 1.17.4.1
   UDP + trdrd => H2O + dUDP + trdox  (cytosol)